Glycolysis in Poseidonocella sedimentorum

Class: Carbohydrate degradation. Proteins placed by automatic annotation (unreviewed entries).

Sub-pathway: D-glyceraldehyde 3-phosphate and glycerone phosphate from D-glucose
Step 2 of 4: glucose-6-phosphate isomerase (EC 5.3.1.9). Genes: pgi (SAMN04515673_101143, A0A1I6CPF7)
  alpha-D-glucose 6-phosphate = beta-D-fructose 6-phosphate [RHEA:11816]

Sub-pathway: D-glyceraldehyde 3-phosphate from glycerone phosphate
Step 1 of 1: triose-phosphate isomerase (EC 5.3.1.1). Genes: tpiA (SAMN04515673_10846, A0A1I6E8M9)
  D-glyceraldehyde 3-phosphate = dihydroxyacetone phosphate [RHEA:18585]

Sub-pathway: pyruvate from D-glyceraldehyde 3-phosphate
Step 2 of 5: phosphoglycerate kinase (EC 2.7.2.3). Genes: pgk (SAMN04515673_103220, A0A1I6DGW2)
  (2R)-3-phosphoglycerate + ATP = (2R)-3-phospho-glyceroyl phosphate + ADP [RHEA:14801]
Step 3 of 5: phosphoglycerate mutase (2,3-diphosphoglycerate-dependent) (EC 5.4.2.11); phosphoglycerate mutase (2,3-diphosphoglycerate-independent) (EC 5.4.2.12). Genes: gpmI (SAMN04515673_101173, A0A1I6CPY5)
  (2R)-2-phosphoglycerate = (2R)-3-phosphoglycerate [RHEA:15901]
Step 4 of 5: phosphopyruvate hydratase (EC 4.2.1.11). Genes: eno (SAMN04515673_103134, A0A1I6DFM0)
  (2R)-2-phosphoglycerate = phosphoenolpyruvate + H2O [RHEA:10164]
Step 5 of 5: pyruvate kinase (EC 2.7.1.40). Genes: SAMN04515673_105190 (A0A1I6DUN2)
  pyruvate + ATP = phosphoenolpyruvate + ADP + H(+) [RHEA:18157]
